Pathway: Protein export - Gloeobacter morelensis
KEGG pathway gml03060
Organism: Gloeobacter morelensis (Prokaryotes > Bacteria > Cyanobacteriota > Gloeobacter)
Projected from a reference pathway through KEGG orthologs, so not all of it need apply to this organism.
Class: Genetic Information Processing > Folding, sorting and degradation

[Genes]
  secY (ISF26_16795): preprotein translocase subunit SecY [K03076]
  secE (ISF26_17475): preprotein translocase subunit SecE [K03073]
  secG (ISF26_17465): preprotein translocase subunit SecG [K03075]
  secD (ISF26_05815): protein translocase subunit SecD [K03072]
  secF (ISF26_05810): protein translocase subunit SecF [K03074]
  yidC (ISF26_10160): membrane protein insertase YidC [K03217]
  secA (ISF26_08655): preprotein translocase subunit SecA [K03070; EC 7.4.2.8]
  ffh (ISF26_23380): signal recognition particle protein [K03106; EC 3.6.5.4]
  ffs (ISF26_20720): signal recognition particle sRNA small type [K01983]
  ftsY (ISF26_15745): signal recognition particle-docking protein FtsY [K03110]
  ISF26_16810: TRC40/GET3/ArsA family transport-energizing ATPase [K01551; EC 7.3.2.7, 7.3.-.-]
  tatA (ISF26_15080): twin-arginine translocase TatA/TatE family subunit [K03116]
  ISF26_21450: TatA/E family twin arginine-targeting protein translocase [K03116]
  tatC (ISF26_00755): twin-arginine translocase subunit TatC [K03118]
  lepB (ISF26_02620): signal peptidase I [K03100; EC 3.4.21.89]
  lepB (ISF26_09165): signal peptidase I [K03100; EC 3.4.21.89]
  lepB (ISF26_14360): signal peptidase I [K03100; EC 3.4.21.89]
  ISF26_20210: lipoprotein signal peptidase [K03101; EC 3.4.23.36]
